Organism: Catharanthus roseus
Source: CroseusCyc enzyme list, placed on PMN pathways by enzyme name (computationally predicted pathway/genome database)

Reaction steps:
1. sucrose + UDP + H+ => UDP-α-D-glucose + β-D-fructofuranose (EC 2.4.1.13)
   enzyme: sucrose synthase, encoded by CRO_137783, CRO_131255, CRO_114764, CRO_119171, CRO_117749, CRO_100536, CRO_112136, CRO_107162
2. UDP-α-D-glucose + diphosphate <=> α-D-glucopyranose 1-phosphate + UTP + H+ (EC 2.7.7.64, 2.7.7.9)
   no enzyme is linked to this step in the database
3. α-D-glucopyranose 1-phosphate <=> D-glucopyranose 6-phosphate (EC 5.4.2.2)
   enzyme: phosphoglucomutase, encoded by CRO_126882, CRO_123294, CRO_105986, CRO_106026
4. α-D-glucose 6-phosphate <=> β-D-fructofuranose 6-phosphate (EC 5.3.1.9)
   enzyme: glucose-6-phosphate isomerase, encoded by CRO_127783, CRO_129788
5. β-D-fructofuranose + ATP => H+ + β-D-fructofuranose 6-phosphate + ADP (EC 2.7.1.4)
   enzyme: fructokinase, encoded by CRO_114390, CRO_121509, CRO_104764, CRO_112572, CRO_123293, CRO_119617, CRO_127896, CRO_100973, CRO_125570, CRO_113395
   follows step 1

Genes (24): CRO_137783, CRO_131255, CRO_114764, CRO_119171, CRO_117749, CRO_100536, CRO_112136, CRO_107162, CRO_126882, CRO_123294, CRO_105986, CRO_106026, CRO_127783, CRO_129788, CRO_114390, CRO_121509, CRO_104764, CRO_112572, CRO_123293, CRO_119617, CRO_127896, CRO_100973, CRO_125570, CRO_113395

The pathway described above is: sucrose degradation II (sucrose synthase)

Identifier: PWY-3801
Pathway class: Sucrose Degradation
Linked pathways: β-D-fructofuranose 6-phosphate -> glycolysis II (from fructose 6-phosphate)
Expected taxonomic range: Cyanobacteriota; Viridiplantae
Evidence in the reference record: experimental

Summary (from the reference record of this pathway):
Oxygen deprivation is a primary stress in plants subjected to flooding. Under low oxygen tensions, plants modify several aspects of their metabolism, in particular by shifting from respiratory to fermentative energy production. Increased activity of the ethanol fermentation pathway from pyruvate allows reoxidation of NADH produced in glycolysis, thus enabling the plant to generate ATP independent of oxidative phosphorylation [PMID 11787018]. Anaerobic treatment of maize seedling was shown to drastically alter the profile of total protein synthesis. In an anaerobic environment 20 proteins, which account for more than 70% of the total translation, are selectively synthesized [PMID 7418006]. Most of the anaerobic proteins identified were found to be enzymes of glycolysis or sugar-phosphate metabolism: sucrose synthase, aldolase, pyruvate decarboxylase, enolase, glucose-6-phosphate isomerase, glyceraldehyde-3-phosphate dehydrogenase, alcohol dehydrogenase [PMID 12509333]. Under anaerobic conditions, sucrose is mobilized from several other pathways to enter glycolysis via its conversion to glucose and fructose. Whereas in an aerobic environment the end-product of glycolysis: pyruvate, is metabolized into acetyl-CoA and carbon dioxide, under anaerobic conditions, pyruvate is metabolized to form either lactate or ethanol. Evidence suggests that the reduction of pyruvate to lactate by lactate dehydrogenase is a minor pathway. Indeed, the lowering of pH concomitant to lactate accumulation is likely to switch off lactate production whilst activating pyruvate decarboxylase involved in the conversion of pyruvate to acetaldehyde, in turn metabolized to ethanol by alcohol dehydrogenase.
